One subsystem of 9913 (GEMsforTrophicLevels), a genome-scale metabolic model of Bos taurus: 8 reactions and 7 genes.

1. Steroid 17Alpha-Monooxygenase, EC 1.14.99.9
   H+ + NADPH + O2 + progesterone → 17alpha-hydroxyprogesterone + H2O + NADP+  (cytosol)
   Genes: ENSBTAG00000014335 or ENSBTAG00000049558 or ENSBTAG00000054516
   Evidence: PMID 10406467

2. HMR_1985, EC 1.14.99.-
   17alpha-hydroxyprogesterone + NADPH + O2 → 4-androstene-3,17-dione + acetate + H2O + NADP+  (cytosol)
   Genes: ENSBTAG00000014335 or BCO2 or ENSBTAG00000049558 or ENSBTAG00000054516
   Evidence: PMID 7578007, 10049998

3. Steroid 21-Monooxygenase, EC 1.14.99.10
   17alpha-hydroxyprogesterone + H+ + NADPH + O2 → 11-deoxycortisol + H2O + NADP+  (cytosol)
   Genes: CYP21A1P or CYP21A2
   Evidence: PMID 3487786, 3038528

4. HMR_1987, EC 1.14.99.-
   17alpha-hydroxyprogesterone + NADPH + O2 ⇌ 4-androstene-3,17-dione + acetate + H2O + NADP+  (endoplasmic reticulum)
   Genes: ENSBTAG00000014335 or BCO2 or ENSBTAG00000049558 or ENSBTAG00000054516
   Evidence: PMID 7578007, 10049998

5. 11Beta-Hydroxysteroid Dehydrogenase, EC 1.1.1.146
   cortisol + NADP+ → cortisone + H+ + NADPH  (cytosol)
   Genes: HSD11B1
   Evidence: PMID 1885595

6. HMR_1999, EC 1.14.15.4, 1.14.99.9
   cortisol + H+ + 2 NADPH + O2 → 11beta-hydroxyandrost-4-ene-3,17-dione + acetate + 2 H2O + 2 NADP+  (cytosol)
   Genes: ENSBTAG00000014335 or BCO2 or ENSBTAG00000049558 or ENSBTAG00000054516
   Evidence: PMID 10049998

7. HMR_2000, EC 1.14.15.4, 1.14.99.-
   cortisol + H+ + 2 NADPH + O2 → 11beta-hydroxyandrost-4-ene-3,17-dione + acetate + 2 H2O + 2 NADP+  (mitochondria)
   Genes: ENSBTAG00000014335 or BCO2 or ENSBTAG00000049558 or ENSBTAG00000054516
   Evidence: PMID 10049998

8. HMR_2001, EC 1.14.15.4, 1.14.99.-
   cortisol + H+ + 2 NADPH + O2 → 11beta-hydroxyandrost-4-ene-3,17-dione + acetate + 2 H2O + 2 NADP+  (endoplasmic reticulum)
   Genes: ENSBTAG00000014335 or BCO2 or ENSBTAG00000049558 or ENSBTAG00000054516
   Evidence: PMID 10049998

Genes: ENSBTAG00000014335, ENSBTAG00000049558, ENSBTAG00000054516, BCO2, CYP21A1P, CYP21A2, HSD11B1

Subsystem: Glucocorticoid biosynthesis